Protein homeostasis > proteolysis > metallopeptidase activities > FtsH endopeptidase activities > FtsH mitochondrial protease complexes > component FtsH4/11
Lotus japonicus, MapMan bin assignment (PLAZA 5.0)

Identifier: 19.4.5.8.1.1
Parent bin: Protein homeostasis > proteolysis > metallopeptidase activities > FtsH endopeptidase activities > FtsH mitochondrial protease complexes

Genes assigned to this bin (2):
- Lj1g0010823
- Lj1g0003102
